EMBL GEMs Pseudarthrobacter sulfonivorans Ar51: Nucleotide Metabolism
Organism: Pseudarthrobacter sulfonivorans Ar51
3 reactions and 5 genes.
The model file names no subsystems; reactions are grouped by the subsystem or pathway that their identifiers have in BiGG, VMH, KEGG or MetaCyc, so a group may be only a fragment of its pathway.

reaction | equation | compartment | EC | gene rule | PMID
Adenylate kinase (Inorganic triphosphate) | AMP + Inorganic triphosphate ⇌ ADP + Diphosphate | cytosol | 2.7.4.3 | WP_058929033.1 or WP_058931031.1 or WP_058931724.1 | -
CTP synthase  NH3 | ATP + Ammonium + UTP → ADP + CTP + 2 H+ + Phosphate | cytosol | 6.3.4.2 | WP_058929424.1 | -
5-Methylcytosine aminohydrolase | H+ + H2O + 5-Methylcytosine ⇌ Ammonium + Thymine | cytosol | 3.5.4.1 | WP_058930081.1 | -